L-arginine biosynthesis in Epilithonimonas zeae

Class: Amino-acid biosynthesis. Proteins placed by automatic annotation (unreviewed entries).

Sub-pathway: N(2)-acetyl-L-ornithine from L-glutamate
Step 2 of 4: acetylglutamate kinase (EC 2.7.2.8). Genes: argB (SAMN05444409_2362, A0A1N6HBF1)
  N-acetyl-L-glutamate + ATP = N-acetyl-L-glutamyl 5-phosphate + ADP [RHEA:14629]
Step 3 of 4: N-acetyl-gamma-glutamyl-phosphate reductase (EC 1.2.1.38). Genes: argC (SAMN05444409_2365, A0A1N6HBC3)
  N-acetyl-L-glutamate 5-semialdehyde + phosphate + NADP(+) = N-acetyl-L-glutamyl 5-phosphate + NADPH + H(+) [RHEA:21588]

Sub-pathway: carbamoyl phosphate from bicarbonate
Step 1 of 1: carbamoyl-phosphate synthase (glutamine-hydrolyzing) (EC 6.3.5.5). Genes: carA (SAMN05444409_2356, A0A1N6HAT7)
  hydrogencarbonate + L-glutamine + 2 ATP + H2O = carbamoyl phosphate + L-glutamate + 2 ADP + phosphate + 2 H(+) [RHEA:18633]
  L-glutamine + H2O = L-glutamate + NH4(+) [RHEA:15889]
Step 1 of 1: carbamoyl-phosphate synthase (glutamine-hydrolyzing) (EC 6.3.5.5); carbamoyl-phosphate synthase (ammonia) (EC 6.3.4.16). Genes: carB (SAMN05444409_2355, A0A1N6HAS4)
  hydrogencarbonate + L-glutamine + 2 ATP + H2O = carbamoyl phosphate + L-glutamate + 2 ADP + phosphate + 2 H(+) [RHEA:18633]
  hydrogencarbonate + NH4(+) + 2 ATP = carbamoyl phosphate + 2 ADP + phosphate + 2 H(+) [RHEA:18029]

Sub-pathway: L-arginine from L-ornithine and carbamoyl phosphate
Step 3 of 3: argininosuccinate lyase (EC 4.3.2.1). Genes: argH (SAMN05444409_2359, A0A1N6HAS1)
  2-(N(omega)-L-arginino)succinate = fumarate + L-arginine [RHEA:24020]

Not placed at a step:
Member: N-succinylornithine carbamoyltransferase (EC 2.1.3.11). Genes: argF' (SAMN05444409_2363, A0A1N6HB02)
  N(2)-succinyl-L-ornithine + carbamoyl phosphate = N(2)-succinyl-L-citrulline + phosphate + H(+) [RHEA:25884]
Other members. Genes: SAMN05444409_2366 (A0A1N6HBE6)
